A KEGG organism pathway
Organism: Leuconostoc garlicum (Prokaryotes > Bacteria > Bacilli > Leuconostoc)
Genes are placed on KEGG's reference pathway by orthology. The organism may not use every step.

## Reaction sequence 1
1) Chorismate <=> Isochorismate (R01717, EC 5.4.4.2). Catalysed by menaquinone-specific isochorismate synthase: A9176_07145.
2) Isochorismate => 2-Succinyl-5-enolpyruvyl-6-hydroxy-3-cyclohexene-1-carboxylate. Isochorismate + 2-Oxoglutarate <=> 2-Succinyl-5-enolpyruvyl-6-hydroxy-3-cyclohexene-1-carboxylate + CO2 (R08165, EC 2.2.1.9). Catalysed by 2-succinyl-5-enolpyruvyl-6-hydroxy-3-cyclohexene-1-carboxylate synthase: A9176_07140.
3) 2-Succinyl-5-enolpyruvyl-6-hydroxy-3-cyclohexene-1-carboxylate => (1R,6R)-6-Hydroxy-2-succinylcyclohexa-2,4-diene-1-carboxylate. 2-Succinyl-5-enolpyruvyl-6-hydroxy-3-cyclohexene-1-carboxylate <=> (1R,6R)-6-Hydroxy-2-succinylcyclohexa-2,4-diene-1-carboxylate + Pyruvate (R08166, EC 4.2.99.20). Catalysed by 2-succinyl-6-hydroxy-2,4-cyclohexadiene-1-carboxylate synthase: A9176_07135.
4) (1R,6R)-6-Hydroxy-2-succinylcyclohexa-2,4-diene-1-carboxylate => 2-Succinylbenzoate. 2-Succinylbenzoate + H2O <=> (1R,6R)-6-Hydroxy-2-succinylcyclohexa-2,4-diene-1-carboxylate (R04031, EC 4.2.1.113). Catalysed by o-succinylbenzoate synthase: A9176_07130.
5) 2-Succinylbenzoate => 2-Succinylbenzoyl-CoA. ATP + 2-Succinylbenzoate + CoA <=> AMP + Diphosphate + 2-Succinylbenzoyl-CoA (R04030, EC 6.2.1.26). Catalysed by o-succinylbenzoate---CoA ligase: A9176_02795.
6) 2-Succinylbenzoyl-CoA <=> 1,4-Dihydroxy-2-naphthoyl-CoA. 2-Succinylbenzoyl-CoA <=> 1,4-Dihydroxy-2-naphthoyl-CoA + H2O (R07263, EC 4.1.3.36). Catalysed by naphthoate synthase: A9176_02615.
7) 1,4-Dihydroxy-2-naphthoyl-CoA => 1,4-Dihydroxy-2-naphthoate. 1,4-Dihydroxy-2-naphthoyl-CoA + H2O <=> 1,4-Dihydroxy-2-naphthoate + CoA (R07262, EC 3.1.2.28). Catalysed by 1,4-dihydroxy-2-naphthoyl-CoA hydrolase: A9176_02610.
8) 1,4-Dihydroxy-2-naphthoate + all-trans-Polyprenyl diphosphate => Demethylmenaquinol. all-trans-Polyprenyl diphosphate + 1,4-Dihydroxy-2-naphthoate <=> Demethylmenaquinol + Diphosphate + CO2 (R10757, EC 2.5.1.74). Catalysed by 1,4-dihydroxy-2-naphthoate polyprenyltransferase: A9176_03970.
9) Demethylmenaquinol => Menaquinol. Demethylmenaquinol + S-Adenosyl-L-methionine <=> Menaquinol + S-Adenosyl-L-homocysteine (R09736, EC 2.1.1.163). Catalysed by demethylmenaquinone methyltransferase / 2-methoxy-6-polyprenyl-1,4-benzoquinol methylase: A9176_02800.

## Further reactions
- 2-Methoxy-6-all-trans-polyprenyl-1,4-benzoquinol => 5-Methoxy-2-methyl-3-(all-trans-polyprenyl)benzene-1,4-diol. S-Adenosyl-L-methionine + 2-Methoxy-6-all-trans-polyprenyl-1,4-benzoquinol <=> S-Adenosyl-L-homocysteine + 5-Methoxy-2-methyl-3-(all-trans-polyprenyl)benzene-1,4-diol (R09737, EC 2.1.1.201). Catalysed by demethylmenaquinone methyltransferase / 2-methoxy-6-polyprenyl-1,4-benzoquinol methylase: A9176_02800.
- Phylloquinone => Phylloquinol. Phylloquinone + NADH + H+ <=> Phylloquinol + NAD+ (R03816, EC 1.6.5.2). Catalysed by NAD(P)H dehydrogenase (quinone): A9176_06520.
- Menaquinone => Menaquinol. Menaquinone + H+ + NADH <=> Menaquinol + NAD+ (R02964, EC 1.6.5.2). Catalysed by NAD(P)H dehydrogenase (quinone): A9176_06520.
- 2-Polyprenyl-6-methoxy-1,4-benzoquinone + S-Adenosyl-L-methionine <=> 2-Polyprenyl-3-methyl-6-methoxy-1,4-benzoquinone + S-Adenosyl-L-homocysteine (R08774). Catalysed by demethylmenaquinone methyltransferase / 2-methoxy-6-polyprenyl-1,4-benzoquinol methylase: A9176_02800.

Name of this pathway: Ubiquinone and other terpenoid-quinone biosynthesis - Leuconostoc garlicum
KEGG pathway lgc00130
Class: Metabolism > Metabolism of cofactors and vitamins

Ubiquinone (UQ), also called coenzyme Q, and plastoquinone (PQ) are electron carriers in oxidative phosphorylation and photosynthesis, respectively. The quinoid nucleus of ubiquinone is derived from the shikimate pathway; 4-hydroxybenzoate is directly formed from chorismate in bacteria, while it can be formed from either chorismate or tyrosine in yeast. The following biosynthesis of terpenoid moiety involves reactions of prenylation, decarboxylation, and three hydroxylations alternating with three methylations. The order of these reactions are somewhat different between bacteria and yeast. Phylloquinone (vitamin K1), menaquinone (vitamin K2), and tocopherol (vitamin E) are fat-soluble vitamins. Phylloquinone is a compound present in all photosynthetic plants serving as a cofactor for photosystem I-mediated electron transport. Menaquinone is an obligatory component of the electron-transfer pathway in bacteria.

## Modules complete in this genome
- Menaquinone biosynthesis, chorismate (+ polyprenyl-PP) => menaquinol (M00116)
